Fatty acid degradation - Thauera sp. GDN1
KEGG pathway thag00071
Organism: Thauera sp. GDN1 (Prokaryotes > Bacteria > Betaproteobacteria > Thauera)
The steps and any description are KEGG's general ones. This genome's genes are matched to them by orthology.
Only part of this genome's gene assignments is listed here.
Class: Metabolism > Lipid metabolism

## beta-Oxidation (module M00087, complete in this genome)
1. Palmitoyl-CoA => trans-Hexadec-2-enoyl-CoA. Palmitoyl-CoA + FAD <=> trans-Hexadec-2-enoyl-CoA + FADH2 (R01279, EC 1.3.99.-). Catalysed by acyl-CoA dehydrogenase: fadE (CKCBHOJB_03124).
2. trans-Hexadec-2-enoyl-CoA <=> (S)-3-Hydroxyhexadecanoyl-CoA. (S)-3-Hydroxyhexadecanoyl-CoA <=> trans-Hexadec-2-enoyl-CoA + H2O (R04738, EC 4.2.1.17). Catalysed by enoyl-CoA hydratase: echA8_1 (CKCBHOJB_00605), paaF_2 (CKCBHOJB_02369); 3-hydroxyacyl-CoA dehydrogenase / enoyl-CoA hydratase / 3-hydroxybutyryl-CoA epimerase: fadJ_1 (CKCBHOJB_02270), fadJ_2 (CKCBHOJB_03122).
3. (S)-3-Hydroxyhexadecanoyl-CoA <=> 3-Oxopalmitoyl-CoA. (S)-3-Hydroxyhexadecanoyl-CoA + NAD+ <=> 3-Oxopalmitoyl-CoA + NADH + H+ (R04737, EC 1.1.1.35). Catalysed by 3-hydroxyacyl-CoA dehydrogenase / enoyl-CoA hydratase / 3-hydroxybutyryl-CoA epimerase: fadJ_1, fadJ_2; 3-hydroxyacyl-CoA dehydrogenase: fadN (CKCBHOJB_03120).
4. 3-Oxopalmitoyl-CoA <=> Tetradecanoyl-CoA + Acetyl-CoA. Tetradecanoyl-CoA + Acetyl-CoA <=> CoA + 3-Oxopalmitoyl-CoA (R03991, EC 2.3.1.16). Catalysed by acetyl-CoA acyltransferase: fadA_2 (CKCBHOJB_02285), fadA5 (CKCBHOJB_02314), fadA_3 (CKCBHOJB_03119).
5. Tetradecanoyl-CoA => trans-Tetradec-2-enoyl-CoA. Tetradecanoyl-CoA + FAD <=> trans-Tetradec-2-enoyl-CoA + FADH2 (R03990, EC 1.3.99.-). Catalysed by acyl-CoA dehydrogenase: fadE.
6. trans-Tetradec-2-enoyl-CoA <=> (S)-3-Hydroxytetradecanoyl-CoA. (S)-3-Hydroxytetradecanoyl-CoA <=> trans-Tetradec-2-enoyl-CoA + H2O (R04740, EC 4.2.1.17). Catalysed by enoyl-CoA hydratase: echA8_1, paaF_2; 3-hydroxyacyl-CoA dehydrogenase / enoyl-CoA hydratase / 3-hydroxybutyryl-CoA epimerase: fadJ_1, fadJ_2.
7. (S)-3-Hydroxytetradecanoyl-CoA <=> 3-Oxotetradecanoyl-CoA. (S)-3-Hydroxytetradecanoyl-CoA + NAD+ <=> 3-Oxotetradecanoyl-CoA + NADH (R04739, EC 1.1.1.35). Catalysed by 3-hydroxyacyl-CoA dehydrogenase / enoyl-CoA hydratase / 3-hydroxybutyryl-CoA epimerase: fadJ_1, fadJ_2; 3-hydroxyacyl-CoA dehydrogenase: fadN.
8. 3-Oxotetradecanoyl-CoA <=> Lauroyl-CoA + Acetyl-CoA. Lauroyl-CoA + Acetyl-CoA <=> CoA + 3-Oxotetradecanoyl-CoA (R03858, EC 2.3.1.16). Catalysed by acetyl-CoA acyltransferase: fadA_2, fadA5, fadA_3.
9. Lauroyl-CoA => 2-trans-Dodecenoyl-CoA. Lauroyl-CoA + FAD <=> 2-trans-Dodecenoyl-CoA + FADH2 (R03857, EC 1.3.99.-). Catalysed by acyl-CoA dehydrogenase: fadE.
10. 2-trans-Dodecenoyl-CoA <=> (S)-3-Hydroxydodecanoyl-CoA. (S)-3-Hydroxydodecanoyl-CoA <=> 2-trans-Dodecenoyl-CoA + H2O (R04170, EC 4.2.1.17). Catalysed by enoyl-CoA hydratase: echA8_1, paaF_2; 3-hydroxyacyl-CoA dehydrogenase / enoyl-CoA hydratase / 3-hydroxybutyryl-CoA epimerase: fadJ_1, fadJ_2.
11. (S)-3-Hydroxydodecanoyl-CoA <=> 3-Oxododecanoyl-CoA. (S)-3-Hydroxydodecanoyl-CoA + NAD+ <=> 3-Oxododecanoyl-CoA + NADH + H+ (R04741, EC 1.1.1.35). Catalysed by 3-hydroxyacyl-CoA dehydrogenase / enoyl-CoA hydratase / 3-hydroxybutyryl-CoA epimerase: fadJ_1, fadJ_2; 3-hydroxyacyl-CoA dehydrogenase: fadN.
12. 3-Oxododecanoyl-CoA <=> Decanoyl-CoA + Acetyl-CoA. Decanoyl-CoA + Acetyl-CoA <=> CoA + 3-Oxododecanoyl-CoA (R04742, EC 2.3.1.16). Catalysed by acetyl-CoA acyltransferase: fadA_2, fadA5, fadA_3.
13. Decanoyl-CoA => trans-Dec-2-enoyl-CoA. Decanoyl-CoA + FAD <=> trans-Dec-2-enoyl-CoA + FADH2 (R04754, EC 1.3.99.-). Catalysed by acyl-CoA dehydrogenase: fadE.
14. trans-Dec-2-enoyl-CoA <=> (S)-Hydroxydecanoyl-CoA. (S)-Hydroxydecanoyl-CoA <=> trans-Dec-2-enoyl-CoA + H2O (R04744, EC 4.2.1.17). Catalysed by enoyl-CoA hydratase: echA8_1, paaF_2; 3-hydroxyacyl-CoA dehydrogenase / enoyl-CoA hydratase / 3-hydroxybutyryl-CoA epimerase: fadJ_1, fadJ_2.
15. (S)-Hydroxydecanoyl-CoA <=> 3-Oxodecanoyl-CoA. (S)-Hydroxydecanoyl-CoA + NAD+ <=> 3-Oxodecanoyl-CoA + NADH + H+ (R04743, EC 1.1.1.35). Catalysed by 3-hydroxyacyl-CoA dehydrogenase: fadN.
16. 3-Oxodecanoyl-CoA <=> Octanoyl-CoA + Acetyl-CoA. Octanoyl-CoA + Acetyl-CoA <=> CoA + 3-Oxodecanoyl-CoA (R03778, EC 2.3.1.16). Catalysed by acetyl-CoA acyltransferase: fadA_2, fadA5, fadA_3.
17. Octanoyl-CoA => trans-Oct-2-enoyl-CoA. Octanoyl-CoA + FAD <=> trans-Oct-2-enoyl-CoA + FADH2 (R03777, EC 1.3.99.-). Catalysed by acyl-CoA dehydrogenase: fadE.
18. trans-Oct-2-enoyl-CoA <=> (S)-3-Hydroxyoctanoyl-CoA. (S)-3-Hydroxyoctanoyl-CoA <=> trans-Oct-2-enoyl-CoA + H2O (R04746, EC 4.2.1.17). Catalysed by enoyl-CoA hydratase: echA8_1, paaF_2; 3-hydroxyacyl-CoA dehydrogenase / enoyl-CoA hydratase / 3-hydroxybutyryl-CoA epimerase: fadJ_1, fadJ_2.
19. (S)-3-Hydroxyoctanoyl-CoA <=> 3-Oxooctanoyl-CoA. (S)-3-Hydroxyoctanoyl-CoA + NAD+ <=> 3-Oxooctanoyl-CoA + NADH + H+ (R04745, EC 1.1.1.35). Catalysed by 3-hydroxyacyl-CoA dehydrogenase / enoyl-CoA hydratase / 3-hydroxybutyryl-CoA epimerase: fadJ_1, fadJ_2; 3-hydroxyacyl-CoA dehydrogenase: fadN.
20. 3-Oxooctanoyl-CoA <=> Hexanoyl-CoA + Acetyl-CoA. Hexanoyl-CoA + Acetyl-CoA <=> CoA + 3-Oxooctanoyl-CoA (R04747, EC 2.3.1.16). Catalysed by acetyl-CoA acyltransferase: fadA_2, fadA5, fadA_3.
21. Hexanoyl-CoA => trans-Hex-2-enoyl-CoA. Hexanoyl-CoA + FAD <=> trans-Hex-2-enoyl-CoA + FADH2 (R04751, EC 1.3.8.1, 1.3.99.-). Catalysed by butyryl-CoA dehydrogenase: mmgC_2 (CKCBHOJB_03203); acyl-CoA dehydrogenase: fadE.
22. trans-Hex-2-enoyl-CoA <=> (S)-Hydroxyhexanoyl-CoA. (S)-Hydroxyhexanoyl-CoA <=> trans-Hex-2-enoyl-CoA + H2O (R04749, EC 4.2.1.17). Catalysed by enoyl-CoA hydratase: echA8_1, paaF_2; 3-hydroxyacyl-CoA dehydrogenase / enoyl-CoA hydratase / 3-hydroxybutyryl-CoA epimerase: fadJ_1, fadJ_2.
23. (S)-Hydroxyhexanoyl-CoA <=> 3-Oxohexanoyl-CoA. (S)-Hydroxyhexanoyl-CoA + NAD+ <=> 3-Oxohexanoyl-CoA + NADH + H+ (R04748, EC 1.1.1.35). Catalysed by 3-hydroxyacyl-CoA dehydrogenase / enoyl-CoA hydratase / 3-hydroxybutyryl-CoA epimerase: fadJ_1, fadJ_2; 3-hydroxyacyl-CoA dehydrogenase: fadN.
24. 3-Oxohexanoyl-CoA <=> Butanoyl-CoA + Acetyl-CoA. Acetyl-CoA + Butanoyl-CoA <=> CoA + 3-Oxohexanoyl-CoA (R01177, EC 2.3.1.16, 2.3.1.9). Catalysed by acetyl-CoA C-acetyltransferase: bktB (CKCBHOJB_02207), fadA_1 (CKCBHOJB_02269), pcaF_2 (CKCBHOJB_03123), thlA (CKCBHOJB_03204); acetyl-CoA acyltransferase: fadA_2, fadA5, fadA_3.
25. Butanoyl-CoA => Crotonoyl-CoA. Butanoyl-CoA + FAD <=> FADH2 + Crotonoyl-CoA (R01175, EC 1.3.8.1, 1.3.99.-). Catalysed by butyryl-CoA dehydrogenase: mmgC_2; acyl-CoA dehydrogenase: fadE.
26. Crotonoyl-CoA <=> (S)-3-Hydroxybutanoyl-CoA. (S)-3-Hydroxybutanoyl-CoA <=> Crotonoyl-CoA + H2O (R03026, EC 4.2.1.17). Catalysed by enoyl-CoA hydratase: echA8_1, paaF_2; 3-hydroxyacyl-CoA dehydrogenase / enoyl-CoA hydratase / 3-hydroxybutyryl-CoA epimerase: fadJ_1, fadJ_2.
27. (S)-3-Hydroxybutanoyl-CoA <=> Acetoacetyl-CoA. (S)-3-Hydroxybutanoyl-CoA + NAD+ <=> Acetoacetyl-CoA + NADH + H+ (R01975, EC 1.1.1.35). Catalysed by 3-hydroxyacyl-CoA dehydrogenase / enoyl-CoA hydratase / 3-hydroxybutyryl-CoA epimerase: fadJ_1, fadJ_2; 3-hydroxyacyl-CoA dehydrogenase: fadN.
28. Acetoacetyl-CoA <=> Acetyl-CoA. 2 Acetyl-CoA <=> CoA + Acetoacetyl-CoA (R00238, EC 2.3.1.16, 2.3.1.9). Catalysed by acetyl-CoA C-acetyltransferase: bktB, fadA_1, pcaF_2, thlA; acetyl-CoA acyltransferase: fadA_2, fadA5, fadA_3.

## Further reactions
- Hexadecanoic acid <=> Palmitoyl-CoA. ATP + Hexadecanoic acid + CoA <=> AMP + Palmitoyl-CoA + Diphosphate (R01280, EC 6.2.1.3). Catalysed by long-chain-fatty-acid---CoA ligase: CKCBHOJB_00887, fadD (CKCBHOJB_01273), CKCBHOJB_02666.
- (S)-3-Hydroxybutanoyl-CoA <=> (R)-3-Hydroxybutanoyl-CoA (R03276, EC 5.1.2.3). Catalysed by 3-hydroxyacyl-CoA dehydrogenase / enoyl-CoA hydratase / 3-hydroxybutyryl-CoA epimerase: fadJ_1, fadJ_2.
- Glutaryl-CoA => Crotonoyl-CoA. Glutaryl-CoA + FAD <=> FADH2 + Crotonoyl-CoA + CO2 (R02487, EC 1.3.8.6). Catalysed by glutaryl-CoA dehydrogenase: mmgC_1 (CKCBHOJB_00166).
- Primary alcohol <=> Aldehyde. Primary alcohol + NAD+ <=> Aldehyde + NADH + H+ (R00623, EC 1.1.1.1). Catalysed by S-(hydroxymethyl)glutathione dehydrogenase / alcohol dehydrogenase: frmA (CKCBHOJB_01836); alcohol dehydrogenase, propanol-preferring: adhA (CKCBHOJB_01987).

## Modules complete in this genome
- beta-Oxidation, acyl-CoA synthesis (M00086)
- beta-Oxidation (M00087)
